# Lysine degradation - Vreelandella sulfidaeris
KEGG pathway hsr00310
Organism: Vreelandella sulfidaeris (Prokaryotes > Bacteria > other Gammaproteobacteria > Vreelandella)
Projected from a reference pathway through KEGG orthologs, so not all of it need apply to this organism.
Class: Metabolism > Amino acid metabolism

Reactions
5-Aminopentanoate <=> 5-Oxopentanoate. 5-Aminopentanoate + 2-Oxoglutarate <=> 5-Oxopentanoate + L-Glutamate (R02274, EC 2.6.1.48). Catalysed by 4-aminobutyrate aminotransferase / (S)-3-amino-2-methylpropionate transaminase / 5-aminovalerate transaminase: HSBAA_10150, HSBAA_59680.
5-Oxopentanoate <=> Glutarate. 5-Oxopentanoate + NAD+ + H2O <=> Glutarate + NADH + H+ (R02401, EC 1.2.1.20). Catalysed by succinate-semialdehyde dehydrogenase / glutarate-semialdehyde dehydrogenase: HSBAA_59700, HSBAA_28050, HSBAA_59690.
Glutarate => Glutaryl-CoA. Glutarate + Succinyl-CoA <=> Glutaryl-CoA + Succinate (R13035, EC 2.8.3.-). Catalysed by glutaryl-CoA transferase: HSBAA_10190.
Glutaryl-CoA => Crotonoyl-CoA. Glutaryl-CoA + Electron-transferring flavoprotein <=> Crotonoyl-CoA + Reduced electron-transferring flavoprotein + CO2 (R02488, EC 1.3.8.6). Catalysed by glutaryl-CoA dehydrogenase: HSBAA_10210.
Crotonoyl-CoA => (S)-3-Hydroxybutanoyl-CoA. (S)-3-Hydroxybutanoyl-CoA <=> Crotonoyl-CoA + H2O (R03026, EC 4.2.1.17). Catalysed by 3-hydroxyacyl-CoA dehydrogenase / enoyl-CoA hydratase / 3-hydroxybutyryl-CoA epimerase / enoyl-CoA isomerase: HSBAA_40570.
(S)-3-Hydroxybutanoyl-CoA <=> Acetoacetyl-CoA. (S)-3-Hydroxybutanoyl-CoA + NAD+ <=> Acetoacetyl-CoA + NADH + H+ (R01975, EC 1.1.1.35). Catalysed by 3-hydroxyacyl-CoA dehydrogenase / enoyl-CoA hydratase / 3-hydroxybutyryl-CoA epimerase / enoyl-CoA isomerase: HSBAA_40570.
2-Oxoadipate => (R)-2-Hydroxyglutarate. 2-Oxoadipate + Oxygen <=> (R)-2-Hydroxyglutarate + CO2 (R13011, EC 1.13.11.93). Catalysed by 2-oxoadipate dioxygenase/decarboxylase: HSBAA_65620.
[Dihydrolipoyllysine-residue succinyltransferase] S-glutaryldihydrolipoyllysine => Glutaryl-CoA. Glutaryl-CoA + Enzyme N6-(dihydrolipoyl)lysine <=> CoA + [Dihydrolipoyllysine-residue succinyltransferase] S-glutaryldihydrolipoyllysine (R02571, EC 2.3.1.61). Catalysed by 2-oxoglutarate dehydrogenase E2 component (dihydrolipoamide succinyltransferase): sucB (HSBAA_16850).
Enzyme N6-(dihydrolipoyl)lysine => Enzyme N6-(lipoyl)lysine. Enzyme N6-(dihydrolipoyl)lysine + NAD+ <=> Enzyme N6-(lipoyl)lysine + NADH + H+ (R07618, EC 1.8.1.4). Catalysed by dihydrolipoyl dehydrogenase: lpdG (HSBAA_16860).
4-Trimethylammoniobutanal => 4-Trimethylammoniobutanoate. 4-Trimethylammoniobutanal + NAD+ + H2O <=> 4-Trimethylammoniobutanoate + NADH + H+ (R03283, EC 1.2.1.3). Catalysed by aldehyde dehydrogenase (NAD+): HSBAA_48450.
4-Trimethylammoniobutanoate => Carnitine. 4-Trimethylammoniobutanoate + 2-Oxoglutarate + Oxygen <=> Carnitine + Succinate + CO2 (R02397, EC 1.14.11.1). Catalysed by gamma-butyrobetaine dioxygenase: HSBAA_44230.
